Amino sugar and nucleotide sugar metabolism - Caldicellulosiruptor hydrothermalis
KEGG pathway chd00520
Organism: Caldicellulosiruptor hydrothermalis (Prokaryotes > Bacteria > other Bacillota > Caldicellulosiruptor)
Genes are placed on KEGG's reference pathway by orthology. The organism may not use every step.
Class: Metabolism > Carbohydrate metabolism

UDP-MurNAc biosynthesis, Fru-6P => UDP-MurNAc (module M00995, complete in this genome):
1. D-Fructose 6-phosphate => D-Glucosamine 6-phosphate. L-Glutamine + D-Fructose 6-phosphate <=> L-Glutamate + D-Glucosamine 6-phosphate (R00768, EC 2.6.1.16). Catalysed by glutamine---fructose-6-phosphate transaminase (isomerizing): Calhy_0081, Calhy_0203.
2. D-Glucosamine 6-phosphate <=> alpha-D-Glucosamine 1-phosphate. alpha-D-Glucosamine 1-phosphate <=> D-Glucosamine 6-phosphate (R02060, EC 5.4.2.10). Catalysed by phosphoglucosamine mutase: Calhy_0202.
3. alpha-D-Glucosamine 1-phosphate => N-Acetyl-alpha-D-glucosamine 1-phosphate. Acetyl-CoA + alpha-D-Glucosamine 1-phosphate <=> CoA + N-Acetyl-alpha-D-glucosamine 1-phosphate (R05332, EC 2.3.1.157). Catalysed by bifunctional UDP-N-acetylglucosamine pyrophosphorylase / glucosamine-1-phosphate N-acetyltransferase: Calhy_2021.
4. N-Acetyl-alpha-D-glucosamine 1-phosphate => UDP-N-acetyl-alpha-D-glucosamine. UTP + N-Acetyl-alpha-D-glucosamine 1-phosphate <=> Diphosphate + UDP-N-acetyl-alpha-D-glucosamine (R00416, EC 2.7.7.23). Catalysed by bifunctional UDP-N-acetylglucosamine pyrophosphorylase / glucosamine-1-phosphate N-acetyltransferase: Calhy_2021.
5. UDP-N-acetyl-alpha-D-glucosamine => UDP-N-acetyl-3-(1-carboxyvinyl)-D-glucosamine. Phosphoenolpyruvate + UDP-N-acetyl-alpha-D-glucosamine <=> UDP-N-acetyl-3-(1-carboxyvinyl)-D-glucosamine + Orthophosphate (R00660, EC 2.5.1.7). Catalysed by UDP-N-acetylglucosamine 1-carboxyvinyltransferase: Calhy_1909, Calhy_2026, Calhy_2410.
6. UDP-N-acetyl-3-(1-carboxyvinyl)-D-glucosamine => UDP-N-acetylmuramate. UDP-N-acetylmuramate + NAD+ <=> UDP-N-acetyl-3-(1-carboxyvinyl)-D-glucosamine + NADH + H+ (R03191, EC 1.3.1.98). Catalysed by UDP-N-acetylmuramate dehydrogenase: Calhy_2304. Alternatively: UDP-N-acetylmuramate + NADP+ <=> UDP-N-acetyl-3-(1-carboxyvinyl)-D-glucosamine + NADPH + H+ (R03192, EC 1.3.1.98). Catalysed by UDP-N-acetylmuramate dehydrogenase: Calhy_2304.

GDP-Man biosynthesis, Fru-6P => GDP-Man (module M01000, complete in this genome):
1. D-Fructose 6-phosphate <=> D-Mannose 6-phosphate. D-Mannose 6-phosphate <=> D-Fructose 6-phosphate (R00772, EC 5.3.1.8). Catalysed by glucose/mannose-6-phosphate isomerase: Calhy_2037.
2. D-Mannose 6-phosphate <=> D-Mannose 1-phosphate (R01818, EC 5.4.2.8). Catalysed by mannose-1-phosphate guanylyltransferase / phosphomannomutase: Calhy_2368.
3. D-Mannose 1-phosphate <=> GDP-mannose. GTP + D-Mannose 1-phosphate <=> Diphosphate + GDP-mannose (R00885, EC 2.7.7.13). Catalysed by mannose-1-phosphate guanylyltransferase: Calhy_1265, Calhy_2255; mannose-1-phosphate guanylyltransferase / phosphomannomutase: Calhy_2368.

UDP-Gal biosynthesis, Gal => UDP-Gal (module M00554, complete in this genome):
1. alpha-D-Galactose => alpha-D-Galactose 1-phosphate. ATP + alpha-D-Galactose <=> ADP + alpha-D-Galactose 1-phosphate (R01092, EC 2.7.1.6). Catalysed by galactokinase: Calhy_1767.
2. alpha-D-Galactose 1-phosphate <=> UDP-alpha-D-galactose. UDP-glucose + alpha-D-Galactose 1-phosphate <=> D-Glucose 1-phosphate + UDP-alpha-D-galactose (R00955, EC 2.7.7.12). Catalysed by UDPglucose--hexose-1-phosphate uridylyltransferase: Calhy_1768.

UDP-Glc biosynthesis, Glc => UDP-Glc (module M00549, partly present):
1. alpha-D-Glucose => alpha-D-Glucose 6-phosphate. ATP + alpha-D-Glucose <=> ADP + alpha-D-Glucose 6-phosphate (R01786, EC 2.7.1.2). Catalysed by glucokinase: Calhy_2100.
2. alpha-D-Glucose 6-phosphate <=> D-Glucose 1-phosphate. Reaction R00959. No gene is listed for this step.
3. D-Glucose 1-phosphate <=> UDP-glucose. UTP + D-Glucose 1-phosphate <=> Diphosphate + UDP-glucose (R00289, EC 2.7.7.9). Catalysed by UTP--glucose-1-phosphate uridylyltransferase: Calhy_1583.

Further reactions:
- UDP-glucose <=> UDP-alpha-D-galactose (R00291, EC 5.1.3.2). Catalysed by UDP-glucose 4-epimerase: Calhy_1586, Calhy_1766.
- UDP-N-acetyl-alpha-D-glucosamine <=> UDP-N-acetyl-D-mannosamine (R00420, EC 5.1.3.14). Catalysed by UDP-N-acetylglucosamine 2-epimerase (non-hydrolysing): Calhy_0829.
- N-Acetyl-D-glucosamine 6-phosphate => D-Glucosamine 6-phosphate. N-Acetyl-D-glucosamine 6-phosphate + H2O <=> D-Glucosamine 6-phosphate + Acetate (R02059, EC 3.5.1.25). Catalysed by N-acetylglucosamine-6-phosphate deacetylase: Calhy_0088.
- Chitobiose => N-Acetyl-D-glucosamine. Chitobiose + H2O <=> 2 N-Acetyl-D-glucosamine (R00022, EC 3.2.1.52). Catalysed by beta-N-acetylhexosaminidase: Calhy_2342.
- Chitobiose => N-Acetyl-D-glucosamine + N-Acetyl-alpha-D-glucosamine 1-phosphate. Chitobiose + Orthophosphate <=> N-Acetyl-D-glucosamine + N-Acetyl-alpha-D-glucosamine 1-phosphate (R09942, EC 2.4.1.280). Catalysed by N,N'-diacetylchitobiose phosphorylase: Calhy_0085, Calhy_2209.
- alpha-D-Glucose 6-phosphate <=> beta-D-Fructose 6-phosphate (R02740, EC 5.3.1.9). Catalysed by glucose/mannose-6-phosphate isomerase: Calhy_2037.
- alpha-D-Glucose 6-phosphate <=> D-Fructose 6-phosphate (R13199, EC 5.3.1.9). Catalysed by glucose/mannose-6-phosphate isomerase: Calhy_2037.
- D-Glucose 1-phosphate <=> ADP-glucose. ATP + D-Glucose 1-phosphate <=> Diphosphate + ADP-glucose (R00948, EC 2.7.7.27). Catalysed by glucose-1-phosphate adenylyltransferase: Calhy_2095, Calhy_2096.
- D-Glucose 1-phosphate <=> CDP-glucose. CTP + D-Glucose 1-phosphate <=> Diphosphate + CDP-glucose (R00956, EC 2.7.7.33). Catalysed by glucose-1-phosphate cytidylyltransferase: Calhy_1090.
- Arabinan => L-Arabinose. Arabinan + H2O <=> Arabinan + L-Arabinose (R01762, EC 3.2.1.55). Catalysed by alpha-L-arabinofuranosidase: Calhy_1623.
- D-Fructose => D-Fructose 6-phosphate. ATP + D-Fructose <=> ADP + D-Fructose 6-phosphate (R00760, EC 2.7.1.4). Catalysed by fructokinase: Calhy_0637, Calhy_0682.

Compounds on the reference map, across all species:
UDP-glucose; D-Glucose; UDP-N-acetyl-alpha-D-glucosamine; UDP-alpha-D-galactose; D-Fructose 6-phosphate; D-Fructose; GDP-mannose; D-Glucose 1-phosphate; CMP-N-acetylneuraminate; N-Acetyl-D-glucosamine; D-Mannose; UDP-glucuronate; D-Xylose; UDP-D-xylose; D-Glucuronate; UDP-N-acetyl-D-galactosamine; D-Arabinose; L-Arabinose; alpha-D-Glucose; N-Acetylneuraminate; D-Mannose 6-phosphate; GDP-L-fucose; D-Glucosamine; D-Galacturonate; D-Glucosamine 6-phosphate; N-Acetyl-D-glucosamine 6-phosphate; GDP-glucose; alpha-D-Galactose 1-phosphate; Chitin; ADP-glucose; CDP-glucose; UDP-D-galacturonate; D-Mannose 1-phosphate; N-Acetyl-D-mannosamine; alpha-D-Glucose 6-phosphate; Pectin; Chitosan; UDP-L-arabinose; GDP-D-mannuronate; alpha-D-Galactose; Ferricytochrome b5; Ferrocytochrome b5; L-Fucose; UDP-N-acetylmuramate; N-Acetyl-D-galactosamine; UDP-N-acetyl-D-mannosamine; CDP-4-dehydro-6-deoxy-D-glucose; GDP-4-dehydro-6-deoxy-D-mannose; UDP-apiose; Chitobiose; CDP-abequose; UDP-L-rhamnose; GDP-L-galactose; 1,4-beta-D-Xylan; Arabinan; N-Acetylmuramate; GDP-6-deoxy-D-talose; L-Fucose 1-phosphate; GDP-6-deoxy-D-mannose; N-Glycoloyl-neuraminate; CDP-3,6-dideoxy-D-glucose; CDP-3,6-dideoxy-D-mannose; CMP-N-glycoloylneuraminate; UDP-alpha-D-galactofuranose; beta-L-Arabinose 1-phosphate; 1-Phospho-alpha-D-galacturonate; UDP-4-dehydro-6-deoxy-D-glucose; N-Acetyl-D-mannosamine 6-phosphate; CDP-4-dehydro-3,6-dideoxy-D-glucose; N-Acetyl-alpha-D-glucosamine 1-phosphate; UDP-N-acetyl-2-amino-2-deoxy-D-glucuronate; UDP-2-acetamido-4-dehydro-2,6-dideoxyglucose; UDP-2-acetamido-4-amino-2,4,6-trideoxy-alpha-D-glucose; UDP-N-acetyl-3-(1-carboxyvinyl)-D-glucosamine; D-Glucuronate 1-phosphate; D-Glucosaminide; alpha-D-Glucosamine 1-phosphate; UDP-N-acetyl-D-mannosaminouronate; N-Acetylneuraminate 9-phosphate; D-Galactosamine 6-phosphate; UDP-6-sulfoquinovose; UDP-N-acetyl-D-galactosaminuronic acid; GDP-L-gulose; UDP-L-Ara4N; UDP-L-Ara4FN; UDP-L-Ara4O; Undecaprenyl phosphate alpha-L-Ara4FN; Undecaprenyl phosphate alpha-L-Ara4N; alpha-D-Arabinopyranose 1-phosphate; N-Acetylmuramic acid 6-phosphate; GDP-D-arabinopyranose; CDP-4-dehydro-3,6-dideoxy-D-glucose epimer; CDP-ascarylose; UDP-4-keto-rhamnose; N-Acetyl-alpha-D-galactosamine 1-phosphate; UDP-L-arabinofuranose; UDP-2,3-diacetamido-2,3-dideoxy-alpha-D-glucuronate; UDP-2,3-diacetamido-2,3-dideoxy-alpha-D-mannuronate; 1,6-Anhydro-N-acetyl-beta-muramate; UDP-2-acetamido-2,6-dideoxy-beta-L-arabino-hexos-4-ulose; UDP-4-amino-4,6-dideoxy-N-acetyl-beta-L-altrosamine; UDP-2,4-bis(acetamido)-2,4,6-trideoxy-beta-L-altropyranose; 2,4-Bis(acetamido)-2,4,6-trideoxy-beta-L-altropyranose; Pseudaminic acid; CMP-pseudaminic acid; UDP-N,N'-diacetylbacillosamine; UDP-2-acetamido-3-amino-2,3-dideoxy-alpha-D-glucuronate; UDP-2-acetamido-2-deoxy-alpha-D-ribo-hex-3-uluronate; N,N'-Diacetyllegionaminate; CMP-N,N'-diacetyllegionaminate; 2,4-Diacetamido-2,4,6-trideoxy-D-mannopyranose; GDP-4-amino-4,6-dideoxy-alpha-D-mannose; GDP-4-acetamido-4,6-dideoxy-alpha-D-mannose; 3-Deoxy-D-glycero-D-galacto-non-2-ulopyranosonate; N-Acetylmuramic acid alpha-1-phosphate; 3-Deoxy-D-glycero-D-galacto-non-2-ulopyranosonate 9-phosphate; CMP-3-deoxy-D-glycero-D-galacto-non-2-ulopyranosonate; alpha-D-Galactosamine 1-phosphate

Modules complete in this genome:
- UDP-Gal biosynthesis, Gal => UDP-Gal (M00554)
- UDP-GlcNAc biosynthesis, prokaryotes, Fru-6P => UDP-GlcNAc (M00909)
- UDP-MurNAc biosynthesis, Fru-6P => UDP-MurNAc (M00995)
- GDP-Man biosynthesis, Fru-6P => GDP-Man (M01000)

Related pathways:
- Glycolysis / Gluconeogenesis; Pentose and glucuronate interconversions; Fructose and mannose metabolism; Galactose metabolism; Ascorbate and aldarate metabolism; Starch and sucrose metabolism; Lipopolysaccharide biosynthesis; Peptidoglycan biosynthesis
